Organism: Hassallia byssoidea VB512170. Proteins placed by automatic annotation (unreviewed entries).

Member: N-acetylmuramic acid 6-phosphate etherase (EC 4.2.1.126). Genes: murQ (PI95_011140, A0A846H8S1)
  N-acetyl-D-muramate 6-phosphate + H2O = N-acetyl-D-glucosamine 6-phosphate + (R)-lactate [RHEA:26410]

Pathway: N-acetylmuramate degradation (amino-sugar metabolism) in Hassallia byssoidea VB512170.
